Protein lipoylation via endogenous pathway in Pseudocercospora fuligena

Class: Protein modification. Proteins placed by automatic annotation (unreviewed entries).

Sub-pathway: protein N(6)-(lipoyl)lysine from octanoyl-[acyl-carrier-protein]
Step 1 of 2: lipoyl(octanoyl) transferase (EC 2.3.1.181). Genes: HII31_10938 (A0A8H6R9L6)
  octanoyl-[ACP] + L-lysyl-[protein] = N(6)-octanoyl-L-lysyl-[protein] + holo-[ACP] + H(+) [RHEA:17665]
Step 2 of 2: lipoyl synthase (EC 2.8.1.8). Genes: HII31_05073 (A0A8H6RM82)
  [[Fe-S] cluster scaffold protein carrying a second [4Fe-4S](2+) cluster] + N(6)-octanoyl-L-lysyl-[protein] + 2 oxidized [2Fe-2S]-[ferredoxin] + 2 S-adenosyl-L-methionine + 4 H(+) = [[Fe-S] cluster scaffold protein] + N(6)-[(R)-dihydrolipoyl]-L-lysyl-[protein] + 4 Fe(3+) + 2 hydrogen sulfide + 2 5'-deoxyadenosine + 2 L-methionine + 2 reduced [2Fe-2S]-[ferredoxin] [RHEA:16585]
